One subsystem of EMBL GEMs Rhizobium alamii YR540, a genome-scale metabolic model of Rhizobium alamii YR540: 13 reactions and 15 genes.
The model file names no subsystems; reactions are grouped by the subsystem or pathway that their identifiers have in BiGG, VMH, KEGG or MetaCyc, so a group may be only a fragment of its pathway.

1. Alkaline phosphatase  Dihydroneopterin, EC 3.1.3.1
   2-Amino-4-hydroxy-6-(erythro-1,2,3-trihydroxypropyl)dihydropteridine triphosphate + 3 H2O -> Dihydroneopterin + 2 H+ + 3 Phosphate  (cytosol)
   Genes: WP_037102352.1

2. Glycolaldehyde dehydrogenase, EC 1.2.1.21
   Glycolaldehyde + H2O + NAD+ -> Glycolate + 2 H+ + NADH  (cytosol)
   Genes: WP_037096469.1 or WP_037098022.1 or WP_037104280.1 or WP_037104979.1

3. 2-amino-4-hydroxy-6-hydroxymethyldihydropteridine diphosphokinase
   ATP + 2 Amino 4 hydroxy 6 hydroxymethyl 7 8 dihydropteridine -> AMP + H+ + 2 Amino 4 hydroxy 6 hydroxymethyl 7 8 dihydropteridine diphosphate  (cytosol)
   Genes: WP_037102696.1

4. Dihydropteroate synthase, EC 2.5.1.15
   4-Aminobenzoate + 2 Amino 4 hydroxy 6 hydroxymethyl 7 8 dihydropteridine diphosphate -> Dihydropteroate + Diphosphate  (cytosol)

5. Methylenetetrahydrofolate dehydrogenase (NADP), EC 1.5.1.5
   5,10-Methylenetetrahydrofolate + NADP+ <-> 5,10-Methenyltetrahydrofolate + NADPH  (cytosol)
   Genes: WP_037098387.1 or WP_037108984.1

6. Methenyltetrahydrofolate cyclohydrolase, EC 3.5.4.9
   H2O + 5,10-Methenyltetrahydrofolate <-> 10-Formyltetrahydrofolate + H+  (cytosol)
   Genes: WP_037098387.1 or WP_037100124.1 or WP_037108984.1

7. Formyltetrahydrofolate deformylase, EC 3.5.1.10
   10-Formyltetrahydrofolate + H2O -> Formate + H+ + 5,6,7,8-Tetrahydrofolate  (cytosol)
   Genes: WP_037098385.1 or WP_037100602.1

8. Formate-tetrahydrofolate ligase, EC 6.3.4.3
   ATP + Formate + 5,6,7,8-Tetrahydrofolate -> 10-Formyltetrahydrofolate + ADP + Phosphate  (cytosol)
   Genes: WP_037100124.1

9. Tetrahydrofolate aminomethyltransferase, EC 2.1.2.10
   H2O + 5,10-Methenyltetrahydrofolate -> 5-Formyltetrahydrofolate + H+  (cytosol)
   Genes: WP_037095972.1

10. 5 formethyltetrahydrofolate cyclo ligase, EC 6.3.3.2
   5-Formyltetrahydrofolate + ATP -> ADP + 5,10-Methenyltetrahydrofolate + Phosphate  (cytosol)
   Genes: WP_037103839.1

11. Methylenetetrahydrofolate dehydrogenase  NAD, EC 1.5.1.15
   5,10-Methylenetetrahydrofolate + NAD+ -> 5,10-Methenyltetrahydrofolate + NADH  (cytosol)
   Genes: WP_007825455.1

12. 5,10-methylenetetrahydrofolate reductase (NADH), EC 1.5.1.20
   2 H+ + 5,10-Methylenetetrahydrofolate + NADH -> 5-Methyltetrahydrofolate + NAD+  (cytosol)
   Genes: WP_007824069.1

13. 5,10-methylenetetrahydrofolate reductase (NADH), EC 1.5.1.20
   H+ + 5,10-Methylenetetrahydrofolate + NADH -> 5-Methyltetrahydrofolate + NAD+  (cytosol)
   Genes: WP_007824069.1

Genes: WP_037102352.1, WP_037103839.1, WP_037098385.1, WP_037100602.1, WP_037100124.1, WP_037096469.1, WP_037098022.1, WP_037104280.1, WP_037104979.1, WP_037102696.1, WP_037098387.1, WP_037108984.1, WP_007825455.1, WP_007824069.1, WP_037095972.1

Subsystem: Folate Metabolism